L-threonine biosynthesis in Burkholderia mayonis

Class: Amino-acid biosynthesis. Proteins placed by automatic annotation (unreviewed entries).

Sub-pathway: L-threonine from L-aspartate
Step 1 of 5: aspartate kinase (EC 2.7.2.4). Genes: WS70_06560 (A0A1B4FD68)
  L-aspartate + ATP = 4-phospho-L-aspartate + ADP [RHEA:23776]
Step 2 of 5: aspartate-semialdehyde dehydrogenase (EC 1.2.1.11). Genes: asd (WS70_25940, A0A1B4FNC5)
  L-aspartate 4-semialdehyde + phosphate + NADP(+) = 4-phospho-L-aspartate + NADPH + H(+) [RHEA:24284]
Step 4 of 5: homoserine kinase (EC 2.7.1.39). Genes: thrB (WS70_26320, A0A1B4FNJ0)
  L-homoserine + ATP = O-phospho-L-homoserine + ADP + H(+) [RHEA:13985]
Step 5 of 5: threonine synthase (EC 4.2.3.1). Genes: WS70_07785 (A0A1B4FDI4)
  O-phospho-L-homoserine + H2O = L-threonine + phosphate [RHEA:10840]

Not placed at a step:
Other members. Genes: WS70_07780 (A0A1B4FDI5)
